Selenocysteinyl-tRNA(Sec) biosynthesis in Corynebacterium pseudogenitalium ATCC 33035

Class: Aminoacyl-tRNA biosynthesis. Proteins placed by automatic annotation (unreviewed entries).

Sub-pathway: L-seryl-tRNA(Sec) from L-serine and tRNA(Sec)
Step 1 of 1: serine--tRNA ligase (EC 6.1.1.11). Genes: serS (HMPREF0305_11136, E2S3N4)
  tRNA(Ser) + L-serine + ATP = L-seryl-tRNA(Ser) + AMP + diphosphate + H(+) [RHEA:12292]
  tRNA(Sec) + L-serine + ATP = L-seryl-tRNA(Sec) + AMP + diphosphate + H(+) [RHEA:42580]

Sub-pathway: selenocysteinyl-tRNA(Sec) from L-seryl-tRNA(Sec) (bacterial route)
Step 1 of 1: L-seryl-tRNA(Sec) selenium transferase (EC 2.9.1.1). Genes: selA (HMPREF0305_11487, E2S4N5)
  L-seryl-tRNA(Sec) + selenophosphate + H(+) = L-selenocysteinyl-tRNA(Sec) + phosphate [RHEA:22728]
